Translation factors in Desulfosediminicola ganghwensis IMCC35004

Genome GCF_005116675.2 (Thermodesulfobacteriota); 13 of 21 orthologous groups present.

- SUI1, Translation initiation factor 1 (eIF-1/SUI1) (COG0023): FCL45_RS18285 (WP_136798515.1, 119 aa)
- TufA, Translation elongation factor EF-Tu, a GTPase (COG0050): FCL45_RS21910 (WP_136798084.1, 396 aa), FCL45_RS21980 (WP_136798096.1, 396 aa)
- Pth, Peptidyl-tRNA hydrolase (COG0193; EC 3.1.1.29): FCL45_RS19170 (WP_136797733.1, 197 aa)
- PrfA, Protein chain release factor RF1 (COG0216): FCL45_RS19140 (WP_136797742.1, 356 aa)
- Efp, Translation elongation factor P (EF-P)/translation initiation factor 5A (eIF-5A) (COG0231): FCL45_RS23680 (WP_275942945.1, 205 aa)
- Tsf, Translation elongation factor EF-Ts (COG0264): FCL45_RS21745 (WP_136798055.1, 198 aa)
- InfC, Translation initiation factor IF-3 (COG0290): FCL45_RS18815 (WP_228721517.1, 163 aa)
- InfA, Translation initiation factor IF-1 (COG0361): FCL45_RS21790 (WP_136798064.1, 78 aa)
- FusA, Translation elongation factor EF-G, a GTPase (COG0480): FCL45_RS10170 (WP_136796322.1, 693 aa), FCL45_RS14255 (WP_136795817.1, 685 aa), FCL45_RS21915 (WP_136798085.1, 692 aa)
- InfB, Translation initiation factor IF-2, a GTPase (COG0532): FCL45_RS12935 (WP_136797865.1, 981 aa)
- PrfB, Protein chain release factor PrfB (COG1186): FCL45_RS08610 (WP_136798171.1, 369 aa), FCL45_RS10255 (WP_136796337.1, 138 aa)
- SelB, Selenocysteine-specific translation elongation factor SelB (COG3276): FCL45_RS15845 (WP_136798267.1, 643 aa)
- PrfC, Peptide chain release factor RF-3 (COG4108): FCL45_RS20050 (WP_136797956.1, 528 aa)
Not found in this genome: SUI2 (COG1093), GCD2 (COG1184), eRF1 (COG1503), GCD7 (COG1601), TIF6 (COG1976), EFB1 (COG2092), TEF1 (COG5256), GCD11 (COG5257)
